L-tryptophan biosynthesis in Marinobacter persicus

Class: Amino-acid biosynthesis. Proteins placed by automatic annotation (unreviewed entries).

Sub-pathway: L-tryptophan from chorismate
Step 2 of 5: anthranilate phosphoribosyltransferase (EC 2.4.2.18). Genes: trpD (SAMN05216429_102116, A0A1I3QUA2)
  N-(5-phospho-beta-D-ribosyl)anthranilate + diphosphate = 5-phospho-alpha-D-ribose 1-diphosphate + anthranilate [RHEA:11768]
Step 3 of 5: phosphoribosylanthranilate isomerase (EC 5.3.1.24). Genes: trpF (SAMN05216429_105188, A0A1I3TZM8)
  N-(5-phospho-beta-D-ribosyl)anthranilate = 1-(2-carboxyphenylamino)-1-deoxy-D-ribulose 5-phosphate [RHEA:21540]
Step 4 of 5: indole-3-glycerol-phosphate synthase (EC 4.1.1.48). Genes: trpC (SAMN05216429_102115, A0A1I3QSL2)
  1-(2-carboxyphenylamino)-1-deoxy-D-ribulose 5-phosphate + H(+) = (1S,2R)-1-C-(indol-3-yl)glycerol 3-phosphate + CO2 + H2O [RHEA:23476]
Step 5 of 5: tryptophan synthase (EC 4.2.1.20). Genes: trpB (SAMN05216429_105189, A0A1I3TW91), trpA (SAMN05216429_105190, A0A1I3TWN1), trpB (SAMN05216429_108106, A0A1I3VPZ0)
  (1S,2R)-1-C-(indol-3-yl)glycerol 3-phosphate + L-serine = D-glyceraldehyde 3-phosphate + L-tryptophan + H2O [RHEA:10532]
